Organism: Oryza alta
Source: MapMan bin assignment (PLAZA 5.0)

Genes assigned to this bin (2):
- GWHGAZTO027098
- GWHGAZTO076978

MapMan bin: RNA processing > organelle machinery > RNA modification > C-to-U RNA editing > PPR-type RNA editing factor activities > RNA editing factor (OTP85)
Identifier: 16.11.3.3.4.50
Parent bin: RNA processing > organelle machinery > RNA modification > C-to-U RNA editing > PPR-type RNA editing factor activities
